Organism: Draconibacterium sediminis. Proteins placed by automatic annotation (unreviewed entries).

Sub-pathway: UDP from UMP (UMPK route)
Step 1 of 1: UMP kinase (EC 2.7.4.22). Genes: pyrH (LH29_15285, A0A0D8J8G9)
  UMP + ATP = UDP + ADP [RHEA:24400]

Sub-pathway: CTP from UDP
Step 2 of 2: CTP synthase (glutamine hydrolyzing) (EC 6.3.4.2). Genes: pyrG (LH29_20100, A0A0D8J5S1)
  UTP + L-glutamine + ATP + H2O = CTP + L-glutamate + ADP + phosphate + 2 H(+) [RHEA:26426]
  UTP + NH4(+) + ATP = CTP + ADP + phosphate + 2 H(+) [RHEA:16597]
  L-glutamine + H2O = L-glutamate + NH4(+) [RHEA:15889]

Pathway: CTP biosynthesis via de novo pathway (pyrimidine metabolism) in Draconibacterium sediminis.
